Organism: Methylocapsa palsarum. Proteins placed by automatic annotation (unreviewed entries).

Sub-pathway: protoheme from protoporphyrin-IX
Step 1 of 1: protoporphyrin ferrochelatase (EC 4.98.1.1); coproporphyrin ferrochelatase (EC 4.99.1.9). Genes: hemH (SAMN05444581_10623, A0A1I3YL65)
  heme b + 2 H(+) = protoporphyrin IX + Fe(2+) [RHEA:22584]
  Fe-coproporphyrin III + 2 H(+) = coproporphyrin III + Fe(2+) [RHEA:49572]

Pathway: protoheme biosynthesis (porphyrin-containing compound metabolism) in Methylocapsa palsarum.
